Pathway: Glycosphingolipid biosynthesis - ganglio series - Metarhizium robertsii
KEGG pathway maj00604
Organism: Metarhizium robertsii (Eukaryotes > Fungi > Ascomycetes > Sordariomycetes)
Derived from the reference map by orthology, which does not show that the pathway is active here.
Class: Metabolism > Glycan biosynthesis and metabolism

Reactions:
- GM2 => GM3. GM2 + H2O <=> GM3 + N-Acetyl-D-galactosamine (R06004, EC 3.2.1.52). Catalysed by hexosaminidase: MAA_09550, MAA_10080.

Other genes on the map:
- MAA_03809: acetyl-coenzyme [K03372; EC 2.3.1.-]
